Organism: Candidatus Karelsulcia muelleri CARI. Proteins placed by automatic annotation (unreviewed entries).

Sub-pathway: (S)-tetrahydrodipicolinate from L-aspartate
Step 1 of 4: aspartate kinase (EC 2.7.2.4). Genes: lysC (SMCARI_045, E0TJA1)
  L-aspartate + ATP = 4-phospho-L-aspartate + ADP [RHEA:23776]
Step 1 of 4: aspartate kinase (EC 2.7.2.4); homoserine dehydrogenase (EC 1.1.1.3). Genes: thrA (SMCARI_156, E0TJJ1)
  L-aspartate + ATP = 4-phospho-L-aspartate + ADP [RHEA:23776]
  L-homoserine + NADP(+) = L-aspartate 4-semialdehyde + NADPH + H(+) [RHEA:15761]
  L-homoserine + NAD(+) = L-aspartate 4-semialdehyde + NADH + H(+) [RHEA:15757]
Step 3 of 4: 4-hydroxy-tetrahydrodipicolinate synthase (EC 4.3.3.7). Genes: dapA (SMCARI_190, E0TJL5)
  L-aspartate 4-semialdehyde + pyruvate = (2S,4S)-4-hydroxy-2,3,4,5-tetrahydrodipicolinate + H2O + H(+) [RHEA:34171]

Sub-pathway: DL-2,6-diaminopimelate from LL-2,6-diaminopimelate
Step 1 of 1: diaminopimelate epimerase (EC 5.1.1.7). Genes: dapF (SMCARI_267, E0TJT6)
  (2S,6S)-2,6-diaminopimelate = meso-2,6-diaminopimelate [RHEA:15393]

Sub-pathway: L-lysine from DL-2,6-diaminopimelate
Step 1 of 1: diaminopimelate decarboxylase (EC 4.1.1.20). Genes: lysA (SMCARI_144, E0TJI0)
  meso-2,6-diaminopimelate + H(+) = L-lysine + CO2 [RHEA:15101]

Pathway: L-lysine biosynthesis via DAP pathway (amino-acid biosynthesis) in Candidatus Karelsulcia muelleri CARI.
